# Protein translocation > nucleus > nucleocytoplasmic transport > nuclear pore complex (NPC) > outer ring > scaffold nucleoporin (SEH1)

Organism: Phyllostachys edulis
Source: MapMan bin assignment (PLAZA 5.0)

Genes assigned to this bin (2):
- PH02Gene34754
- PH02Gene33667

Identifier: 23.5.1.1.1.7
Parent bin: Protein translocation > nucleus > nucleocytoplasmic transport > nuclear pore complex (NPC) > outer ring
